Alginate biosynthesis in Planomonospora parontospora subsp. sphaerica

Class: Glycan biosynthesis. Proteins placed by automatic annotation (unreviewed entries).

Other members. Genes: PS9374_01173 (A0A171BTF2)
